One subsystem of EMBL GEMs Maribius pelagius DSM 26893, a genome-scale metabolic model of Maribius pelagius DSM 26893: 11 reactions and 9 genes.
The model file names no subsystems; reactions are grouped by the subsystem or pathway that their identifiers have in BiGG, VMH, KEGG or MetaCyc, so a group may be only a fragment of its pathway.

1. Alanine glyoxylate aminotransferase  irreversible, EC 2.6.1.44
   L-Alanine + Glyoxylate <=> Glycine + Pyruvate  (cytosol)
   Genes: WP_091843872.1

2. Glycine hydroxymethyltransferase, reversible, EC 2.1.2.1
   L-Serine + 5,6,7,8-Tetrahydrofolate <=> Glycine + H2O + 5,10-Methylenetetrahydrofolate  (cytosol)
   Genes: WP_091843413.1

3. Glycine C-acetyltransferase, EC 2.3.1.37
   Acetyl-CoA + Glycine <=> L-2-Amino-3-oxobutanoate + CoA  (cytosol)

4. D-serine dehydrogenase
   NADP+ + D-Serine <=> 2-Aminomalonate semialdehyde + H+ + NADPH  (cytosol)
   Genes: WP_091845932.1

5. L-serine dehydrogenase, EC 1.1.1.276
   NADP+ + L-Serine <=> 2-Aminomalonate semialdehyde + H+ + NADPH  (cytosol)
   Genes: WP_091845932.1

6. Glycerate kinase, EC 2.7.1.31
   ATP + (R)-Glycerate => D-Glycerate 2-phosphate + ADP + H+  (cytosol)
   Genes: WP_091846109.1

7. Phosphoglycerate dehydrogenase, EC 1.1.1.95
   3-Phospho-D-glycerate + NAD+ => 3-Phosphohydroxypyruvate + H+ + NADH  (cytosol)
   Genes: WP_091845114.1 or WP_091846237.1

8. Phosphoserine transaminase, EC 2.6.1.52
   3-Phosphohydroxypyruvate + L-Glutamate => 2-Oxoglutarate + O-Phospho-L-serine  (cytosol)
   Genes: WP_091845113.1

9. Phosphoserine phosphatase (L-serine), EC 3.1.3.3
   H2O + O-Phospho-L-serine => Phosphate + L-Serine  (cytosol)
   Genes: WP_091845112.1

10. L-serine deaminase, EC 4.3.1.19
   L-Serine => Ammonium + Pyruvate  (cytosol)
   Genes: WP_091844706.1

11. D-serine deaminase, EC 4.3.1.18
   D-Serine => Ammonium + Pyruvate  (cytosol)
   Genes: WP_091844706.1

Genes: WP_091843872.1, WP_091845932.1, WP_091843413.1, WP_091846109.1, WP_091845114.1, WP_091846237.1, WP_091845113.1, WP_091845112.1, WP_091844706.1

Subsystem: Glycine and Serine Metabolism